A KEGG organism pathway
Organism: Paraburkholderia megapolitana (Prokaryotes > Bacteria > Betaproteobacteria > Paraburkholderia)
The steps and any description are KEGG's general ones. This genome's genes are matched to them by orthology.

Reaction sequence 1:
Step 1: L-Valine <=> 3-Methyl-2-oxobutanoic acid. L-Valine + 2-Oxoglutarate <=> 3-Methyl-2-oxobutanoic acid + L-Glutamate (R01214, EC 2.6.1.42). Catalysed by branched-chain amino acid aminotransferase: FNZ07_29995.
Step 2: 3-Methyl-2-oxobutanoic acid => 2-Dehydropantoate. 5,10-Methylenetetrahydrofolate + 3-Methyl-2-oxobutanoic acid + H2O <=> Tetrahydrofolate + 2-Dehydropantoate (R01226, EC 2.1.2.11). Catalysed by 3-methyl-2-oxobutanoate hydroxymethyltransferase: panB (FNZ07_16380).
Step 3: 2-Dehydropantoate <=> (R)-Pantoate. (R)-Pantoate + NADP+ <=> 2-Dehydropantoate + NADPH + H+ (R02472, EC 1.1.1.169). Catalysed by 2-dehydropantoate 2-reductase: FNZ07_02340, panE (FNZ07_03080), FNZ07_22515.
Step 4: New starting compound: L-Aspartate => beta-Alanine. L-Aspartate <=> beta-Alanine + CO2 (R00489, EC 4.1.1.11). Catalysed by aspartate 1-decarboxylase: FNZ07_18730.
Step 5: (R)-Pantoate + beta-Alanine => Pantothenate. ATP + (R)-Pantoate + beta-Alanine <=> AMP + Diphosphate + Pantothenate (R02473, EC 6.3.2.1). Catalysed by pantoate--beta-alanine ligase: FNZ07_18735.

Reaction sequence 2:
Step 1: Pantothenate => D-4'-Phosphopantothenate. ATP + Pantothenate <=> ADP + D-4'-Phosphopantothenate (R03018, EC 2.7.1.33). Catalysed by type III pantothenate kinase: FNZ07_15045.
Step 2: D-4'-Phosphopantothenate => (R)-4'-Phosphopantothenoyl-L-cysteine. CTP + D-4'-Phosphopantothenate + L-Cysteine <=> CMP + Diphosphate + (R)-4'-Phosphopantothenoyl-L-cysteine (R04231, EC 6.3.2.5). Catalysed by phosphopantothenoylcysteine decarboxylase / phosphopantothenate---cysteine ligase: coaBC (FNZ07_29370).
Step 3: (R)-4'-Phosphopantothenoyl-L-cysteine => Pantetheine 4'-phosphate. (R)-4'-Phosphopantothenoyl-L-cysteine <=> Pantetheine 4'-phosphate + CO2 (R03269, EC 4.1.1.36). Catalysed by phosphopantothenoylcysteine decarboxylase / phosphopantothenate---cysteine ligase: coaBC.
Step 4: Pantetheine 4'-phosphate <=> Dephospho-CoA. ATP + Pantetheine 4'-phosphate <=> Diphosphate + Dephospho-CoA (R03035, EC 2.7.7.3). Catalysed by pantetheine-phosphate adenylyltransferase: coaD (FNZ07_15515).
Step 5: Dephospho-CoA => CoA. ATP + Dephospho-CoA <=> ADP + CoA (R00130, EC 2.7.1.24). Catalysed by dephospho-CoA kinase: FNZ07_30805.

Reaction sequence 3:
Step 1: Uracil <=> 5,6-Dihydrouracil. 5,6-Dihydrouracil + NAD+ <=> Uracil + NADH + H+ (R00977, EC 1.3.1.1). Catalysed by dihydropyrimidine dehydrogenase (NAD+) subunit PreT: FNZ07_25850; dihydropyrimidine dehydrogenase (NAD+) subunit PreA: preA (FNZ07_25845).
Step 2: 5,6-Dihydrouracil => 3-Ureidopropionate. 5,6-Dihydrouracil + H2O <=> 3-Ureidopropionate (R02269, EC 3.5.2.2). Catalysed by dihydropyrimidinase: hydA (FNZ07_25835).
Step 3: 3-Ureidopropionate => beta-Alanine. 3-Ureidopropionate + H2O <=> beta-Alanine + CO2 + Ammonia (R00905, EC 3.5.1.6). Catalysed by beta-ureidopropionase / N-carbamoyl-L-amino-acid hydrolase: FNZ07_19135, FNZ07_25855.
Step 4: New starting compound: Thymine => (R)-5,6-Dihydrothymine. (R)-5,6-Dihydrothymine + NAD+ <=> Thymine + NADH + H+ (R11026, EC 1.3.1.1). Catalysed by dihydropyrimidine dehydrogenase (NAD+) subunit PreT: FNZ07_25850; dihydropyrimidine dehydrogenase (NAD+) subunit PreA: preA.
Step 5: (R)-5,6-Dihydrothymine => (R)-3-Ureidoisobutyrate. (R)-5,6-Dihydrothymine + H2O <=> (R)-3-Ureidoisobutyrate (R03055, EC 3.5.2.2). Catalysed by dihydropyrimidinase: hydA.
Step 6: (R)-3-Ureidoisobutyrate => (R)-3-Amino-2-methylpropanoate. (R)-3-Ureidoisobutyrate + H2O <=> (R)-3-Amino-2-methylpropanoate + CO2 + Ammonia (R04666, EC 3.5.1.6). Catalysed by beta-ureidopropionase / N-carbamoyl-L-amino-acid hydrolase: FNZ07_19135, FNZ07_25855.

Further reactions:
* 3-Aminopropanal => beta-Alanine. 3-Aminopropanal + NAD+ + H2O <=> beta-Alanine + NADH + H+ (R00904, EC 1.2.1.3). Catalysed by aldehyde dehydrogenase (NAD+): FNZ07_02345, FNZ07_13335, FNZ07_16440, FNZ07_18880.
* CoA + Apo-[acyl-carrier protein] => Acyl-carrier protein + Adenosine 3',5'-bisphosphate. CoA + Apo-[acyl-carrier protein] <=> Adenosine 3',5'-bisphosphate + Acyl-carrier protein (R01625, EC 2.7.8.7, 2.7.8.-). Catalysed by holo-[acyl-carrier protein] synthase: FNZ07_27435; 4'-phosphopantetheinyl transferase: FNZ07_07415, FNZ07_23075.
* Pyruvate => (S)-2-Acetolactate. (S)-2-Acetolactate + CO2 <=> 2 Pyruvate (R00226, EC 2.2.1.6). Catalysed by acetolactate synthase I/II/III large subunit: FNZ07_18175, FNZ07_19340, FNZ07_19695, FNZ07_33090; acetolactate synthase I/III small subunit: ilvN (FNZ07_19700).
* (S)-2-Acetolactate => (R)-2,3-Dihydroxy-3-methylbutanoate. (R)-2,3-Dihydroxy-3-methylbutanoate + NADP+ <=> (S)-2-Acetolactate + NADPH + H+ (R04439, EC 1.1.1.86). Catalysed by ketol-acid reductoisomerase: ilvC (FNZ07_19705).
* (R)-2,3-Dihydroxy-3-methylbutanoate => 3-Methyl-2-oxobutanoic acid. (R)-2,3-Dihydroxy-3-methylbutanoate <=> 3-Methyl-2-oxobutanoic acid + H2O (R04441, EC 4.2.1.9). Catalysed by dihydroxy-acid dehydratase: ilvD (FNZ07_09200), ilvD (FNZ07_18625).
* Pantetheine => Pantetheine 4'-phosphate. ATP + Pantetheine <=> ADP + Pantetheine 4'-phosphate (R02971, EC 2.7.1.33). Catalysed by type III pantothenate kinase: FNZ07_15045.
* N-((R)-Pantothenoyl)-L-cysteine => (R)-4'-Phosphopantothenoyl-L-cysteine. ATP + N-((R)-Pantothenoyl)-L-cysteine <=> ADP + (R)-4'-Phosphopantothenoyl-L-cysteine (R04391, EC 2.7.1.33). Catalysed by type III pantothenate kinase: FNZ07_15045.

Compounds on the reference map, across all species:
CoA; Pyruvate; L-Aspartate; Adenosine 3',5'-bisphosphate; L-Cysteine; beta-Alanine; Uracil; 3-Methyl-2-oxobutanoic acid; L-Valine; Acyl-carrier protein; 5,6-Dihydrouracil; (R)-Pantoate; Spermine; Pantetheine; Pantothenate; Dephospho-CoA; 2-Dehydropantoate; (R)-4-Dehydropantoate; (R)-3,3-Dimethylmalate; Pantetheine 4'-phosphate; 3-Ureidopropionate; D-4'-Phosphopantothenate; Apo-[acyl-carrier protein]; N-((R)-Pantothenoyl)-L-cysteine; (R)-2,3-Dihydroxy-3-methylbutanoate; (R)-4'-Phosphopantothenoyl-L-cysteine; 3-Aminopropanal; Pantothenol; (S)-2-Acetolactate; (R)-4-Phosphopantoate

The pathway described above: Pantothenate and CoA biosynthesis - Paraburkholderia megapolitana
KEGG pathway pmeg00770
Class: Metabolism > Metabolism of cofactors and vitamins

Modules complete in this genome:
* Valine/isoleucine biosynthesis, pyruvate => valine / 2-oxobutanoate => isoleucine (M00019)
* Pyrimidine degradation, uracil => beta-alanine, thymine => 3-aminoisobutanoate (M00046)
* Pantothenate biosynthesis, valine/L-aspartate => pantothenate (M00119)
* Coenzyme A biosynthesis, pantothenate => CoA (M00120)

Related pathways:
* Glycolysis / Gluconeogenesis; Pyrimidine metabolism; Alanine, aspartate and glutamate metabolism; Cysteine and methionine metabolism; Arginine and proline metabolism; beta-Alanine metabolism; Propanoate metabolism
